A KEGG organism pathway
Organism: Bradyrhizobium daqingense (Prokaryotes > Bacteria > Alphaproteobacteria > Bradyrhizobium)
The steps and any description are KEGG's general ones. This genome's genes are matched to them by orthology.

Reaction sequence 1
(1) beta-D-Glucose 6-phosphate => D-Glucono-1,5-lactone 6-phosphate. beta-D-Glucose 6-phosphate + NADP+ <=> D-Glucono-1,5-lactone 6-phosphate + NADPH + H+ (R02736, EC 1.1.1.363, 1.1.1.49). Catalysed by glucose-6-phosphate 1-dehydrogenase: zwf (LPJ38_13670). Alternatively: beta-D-Glucose 6-phosphate + NAD+ <=> D-Glucono-1,5-lactone 6-phosphate + NADH + H+ (R10907, EC 1.1.1.363). Catalysed by glucose-6-phosphate 1-dehydrogenase: zwf.
(2) D-Glucono-1,5-lactone 6-phosphate => 6-Phospho-D-gluconate. D-Glucono-1,5-lactone 6-phosphate + H2O <=> 6-Phospho-D-gluconate (R02035, EC 3.1.1.31). Catalysed by 6-phosphogluconolactonase: pgl (LPJ38_13665); 6-phosphogluconolactonase: LPJ38_05705.
(3) 6-Phospho-D-gluconate => D-Ribulose 5-phosphate. 6-Phospho-D-gluconate + NADP+ <=> D-Ribulose 5-phosphate + CO2 + NADPH + H+ (R01528, EC 1.1.1.44). Catalysed by 6-phosphogluconate dehydrogenase: gnd (LPJ38_13675). Alternatively: 6-Phospho-D-gluconate + NAD+ <=> D-Ribulose 5-phosphate + CO2 + NADH + H+ (R10221, EC 1.1.1.343). Catalysed by 6-phosphogluconate dehydrogenase: gnd.
(4) D-Ribulose 5-phosphate <=> D-Xylulose 5-phosphate (R01529, EC 5.1.3.1). Catalysed by ribulose-phosphate 3-epimerase: rpe (LPJ38_15715), rpe (LPJ38_30560).
(5) From the product of step 3: D-Ribulose 5-phosphate <=> D-Ribose 5-phosphate. D-Ribose 5-phosphate <=> D-Ribulose 5-phosphate (R01056, EC 5.3.1.6). Catalysed by ribose 5-phosphate isomerase A: rpiA (LPJ38_20990); ribose 5-phosphate isomerase B: rpiB (LPJ38_22290).
(6) D-Ribose 5-phosphate + D-Xylulose 5-phosphate <=> Sedoheptulose 7-phosphate + D-Glyceraldehyde 3-phosphate. Sedoheptulose 7-phosphate + D-Glyceraldehyde 3-phosphate <=> D-Ribose 5-phosphate + D-Xylulose 5-phosphate (R01641, EC 2.2.1.1). Catalysed by transketolase: tkt (LPJ38_15690), LPJ38_18450, LPJ38_18455, LPJ38_28715, LPJ38_28720, LPJ38_30130, LPJ38_30135, LPJ38_31985, LPJ38_31990, LPJ38_35355, LPJ38_35360, tkt (LPJ38_37855).
(7) Sedoheptulose 7-phosphate + D-Glyceraldehyde 3-phosphate <=> D-Erythrose 4-phosphate + D-Fructose 6-phosphate (R08575, EC 2.2.1.2). Catalysed by transaldolase / glucose-6-phosphate isomerase: LPJ38_13680.
(8) D-Erythrose 4-phosphate + D-Xylulose 5-phosphate <=> D-Fructose 6-phosphate + D-Glyceraldehyde 3-phosphate. D-Fructose 6-phosphate + D-Glyceraldehyde 3-phosphate <=> D-Erythrose 4-phosphate + D-Xylulose 5-phosphate (R01067, EC 2.2.1.1). Catalysed by transketolase: tkt, LPJ38_18450, LPJ38_18455, LPJ38_28715, LPJ38_28720, LPJ38_30130, LPJ38_30135, LPJ38_31985, LPJ38_31990, LPJ38_35355, LPJ38_35360.
(9) D-Fructose 6-phosphate <=> alpha-D-Glucose 6-phosphate. alpha-D-Glucose 6-phosphate <=> D-Fructose 6-phosphate (R13199, EC 5.3.1.9). Catalysed by transaldolase / glucose-6-phosphate isomerase: LPJ38_13680.
(10) alpha-D-Glucose 6-phosphate <=> beta-D-Glucose 6-phosphate (R02739, EC 5.3.1.9). Catalysed by transaldolase / glucose-6-phosphate isomerase: LPJ38_13680.

Reaction sequence 2 (genes listed for only part of it)
(1) D-Ribulose 5-phosphate + Formaldehyde <=> D-arabino-Hex-3-ulose 6-phosphate. Reaction R05338. No gene is listed for this step.
(2) D-arabino-Hex-3-ulose 6-phosphate <=> D-Fructose 6-phosphate. Reaction R05339. No gene is listed for this step.
(3) D-Fructose 6-phosphate => D-Fructose 1,6-bisphosphate. ATP + D-Fructose 6-phosphate <=> ADP + D-Fructose 1,6-bisphosphate (R00756, EC 2.7.1.11). Catalysed by 6-phosphofructokinase 2: LPJ38_29390.
(4) D-Fructose 1,6-bisphosphate <=> D-Glyceraldehyde 3-phosphate. D-Fructose 1,6-bisphosphate <=> Glycerone phosphate + D-Glyceraldehyde 3-phosphate (R01068, EC 4.1.2.13). Catalysed by fructose-bisphosphate aldolase, class I: LPJ38_37875; fructose-bisphosphate aldolase, class II: fba (LPJ38_15695), fba (LPJ38_37870).

Further reactions
  2-Dehydro-3-deoxy-6-phospho-D-gluconate <=> D-Glyceraldehyde 3-phosphate + Pyruvate (R05605, EC 4.1.2.14). Catalysed by 2-dehydro-3-deoxyphosphogluconate aldolase / (4S)-4-hydroxy-2-oxoglutarate aldolase: eda (LPJ38_21730).
  D-Ribose 5-phosphate <=> 5-Phospho-alpha-D-ribose 1-diphosphate. ATP + D-Ribose 5-phosphate <=> AMP + 5-Phospho-alpha-D-ribose 1-diphosphate (R01049, EC 2.7.6.1). Catalysed by ribose-phosphate pyrophosphokinase: LPJ38_29435, LPJ38_10720.
  2-Dehydro-3-deoxy-D-gluconate => 2-Dehydro-3-deoxy-6-phospho-D-gluconate. ATP + 2-Dehydro-3-deoxy-D-gluconate <=> ADP + 2-Dehydro-3-deoxy-6-phospho-D-gluconate (R01541, EC 2.7.1.45). Catalysed by 2-dehydro-3-deoxygluconokinase: LPJ38_21725.
  D-Fructose 1,6-bisphosphate => D-Fructose 6-phosphate. D-Fructose 1,6-bisphosphate + H2O <=> D-Fructose 6-phosphate + Orthophosphate (R00762, EC 3.1.3.11). Catalysed by fructose-1,6-bisphosphatase I: LPJ38_15680; fructose-1,6-bisphosphatase II / sedoheptulose-1,7-bisphosphatase: glpX (LPJ38_23670).
  alpha-D-Glucose 6-phosphate <=> beta-D-Fructose 6-phosphate (R02740, EC 5.3.1.9). Catalysed by transaldolase / glucose-6-phosphate isomerase: LPJ38_13680.
  D-Gluconic acid => 6-Phospho-D-gluconate. ATP + D-Gluconic acid <=> ADP + 6-Phospho-D-gluconate (R01737, EC 2.7.1.12). Catalysed by gluconokinase: LPJ38_13660.
  D-Glycerate => 2-Phospho-D-glycerate. D-Glycerate + ATP <=> 2-Phospho-D-glycerate + ADP (R08572, EC 2.7.1.165). Catalysed by glycerate 2-kinase: LPJ38_00615.
  D-Glucono-1,5-lactone => D-Gluconic acid. D-Glucono-1,5-lactone + H2O <=> D-Gluconic acid (R01519, EC 3.1.1.17). Catalysed by gluconolactonase: LPJ38_13910, LPJ38_15125, LPJ38_17120, LPJ38_17160, LPJ38_17815, LPJ38_19455, LPJ38_35340, LPJ38_05665.
  D-Ribose <=> D-Ribose 5-phosphate. ATP + D-Ribose <=> ADP + D-Ribose 5-phosphate (R01051, EC 2.7.1.15). Catalysed by ribokinase: rbsK (LPJ38_17200), LPJ38_22285, LPJ38_36535.
  alpha-D-Ribose 1-phosphate <=> D-Ribose 5-phosphate (R01057, EC 5.4.2.2). Catalysed by phosphoglucomutase: pgm (LPJ38_33960); phosphomannomutase / phosphoglucomutase: LPJ38_07985, LPJ38_07440.
  beta-D-Glucose <=> D-Glucono-1,5-lactone. beta-D-Glucose + NAD+ <=> D-Glucono-1,5-lactone + NADH + H+ (R01520, EC 1.1.1.47). Catalysed by glucose 1-dehydrogenase: LPJ38_11870, LPJ38_13455.
  beta-D-Glucose <=> D-Glucono-1,5-lactone. beta-D-Glucose + NADP+ <=> D-Glucono-1,5-lactone + NADPH + H+ (R01521, EC 1.1.1.47). Catalysed by glucose 1-dehydrogenase: LPJ38_11870, LPJ38_13455.
  Deoxyribose <=> 2-Deoxy-D-ribose 5-phosphate. 2-Deoxy-D-ribose 5-phosphate + ADP <=> Deoxyribose + ATP (R02750, EC 2.7.1.15). Catalysed by ribokinase: rbsK, LPJ38_22285, LPJ38_36535.
  D-Ribose 1,5-bisphosphate => 5-Phospho-alpha-D-ribose 1-diphosphate. D-Ribose 1,5-bisphosphate + ATP <=> 5-Phospho-alpha-D-ribose 1-diphosphate + ADP (R06836, EC 2.7.4.23). Catalysed by ribose 1,5-bisphosphokinase: phnN (LPJ38_08495).

Compounds on the reference map, across all species
Pyruvate; D-Glucose; D-Fructose 6-phosphate; D-Ribose 5-phosphate; D-Glyceraldehyde 3-phosphate; 5-Phospho-alpha-D-ribose 1-diphosphate; D-Ribose; 3-Phospho-D-glycerate; D-Glucono-1,5-lactone; D-Ribulose 5-phosphate; 2-Dehydro-3-deoxy-D-gluconate; beta-D-Glucose; D-Xylulose 5-phosphate; D-Gluconic acid; D-Glycerate; D-Erythrose 4-phosphate; 6-Phospho-D-gluconate; D-Fructose 1,6-bisphosphate; D-Glyceraldehyde; alpha-D-Ribose 1-phosphate; 2-Phospho-D-glycerate; alpha-D-Glucose 6-phosphate; 2-Deoxy-D-ribose 1-phosphate; 2-Deoxy-D-ribose 5-phosphate; D-Ribose 1,5-bisphosphate; beta-D-Glucose 6-phosphate; D-Ribulose 1,5-bisphosphate; 6-Phospho-2-dehydro-D-gluconate; D-Glucono-1,5-lactone 6-phosphate; Deoxyribose; Sedoheptulose; 2-Amino-2-deoxy-D-gluconate; 2-Dehydro-3-deoxy-6-phospho-D-gluconate; Sedoheptulose 7-phosphate; D-arabino-Hex-3-ulose 6-phosphate; 2-Keto-D-gluconic acid; D-Glucosaminate-6-phosphate

This pathway is Pentose phosphate pathway - Bradyrhizobium daqingense.
KEGG pathway bdg00030
Class: Metabolism > Carbohydrate metabolism

The pentose phosphate pathway is a process of glucose turnover that produces NADPH as reducing equivalents and pentoses as essential parts of nucleotides. There are two different phases in the pathway. One is irreversible oxidative phase in which glucose-6P is converted to ribulose-5P by oxidative decarboxylation, and NADPH is generated. The other is reversible non-oxidative phase in which phosphorylated sugars are interconverted to generate xylulose-5P, ribulose-5P, and ribose-5P. Phosphoribosyl pyrophosphate (PRPP) formed from ribose-5P is an activated compound used in the biosynthesis of histidine and purine/pyrimidine nucleotides. This pathway map also shows the Entner-Doudoroff pathway where 6-P-gluconate is dehydrated and then cleaved into pyruvate and glyceraldehyde-3P.

Modules complete in this genome
  Pentose phosphate pathway (Pentose phosphate cycle) (M00004)
  PRPP biosynthesis, ribose-5P => PRPP (M00005)
  Pentose phosphate pathway, oxidative phase, glucose-6P => ribulose-5P (M00006)
  Pentose phosphate pathway, non-oxidative phase, fructose-6P => ribose-5P (M00007)

Related pathways
  Glycolysis / Gluconeogenesis; Pentose and glucuronate interconversions; Galactose metabolism; Purine metabolism; Pyrimidine metabolism; Histidine metabolism; Glyoxylate and dicarboxylate metabolism; Vitamin B6 metabolism
